# Glyoxylate and dicarboxylate metabolism - Candidatus Peribacter riflensis
KEGG pathway prf00630
Organism: Candidatus Peribacter riflensis (Prokaryotes > Bacteria > Bacteria incertae sedis > Peribacter)
Derived from the reference map by orthology, which does not show that the pathway is active here.
Class: Metabolism > Carbohydrate metabolism

Reactions
  Acetyl-CoA => Acetoacetyl-CoA. 2 Acetyl-CoA <=> CoA + Acetoacetyl-CoA (R00238, EC 2.3.1.9). Catalysed by acetyl-CoA C-acetyltransferase: PeribacterA2_0673.
  Glyoxylate + L-Glutamate => 2-Oxoglutarate + Glycine. Glycine + 2-Oxoglutarate <=> Glyoxylate + L-Glutamate (R00372, EC 2.6.1.44). Catalysed by alanine-glyoxylate transaminase / serine-glyoxylate transaminase / serine-pyruvate transaminase: PeribacterA2_1047.
  Glyoxylate => Glycine. L-Alanine + Glyoxylate <=> Pyruvate + Glycine (R00369, EC 2.6.1.44). Catalysed by alanine-glyoxylate transaminase / serine-glyoxylate transaminase / serine-pyruvate transaminase: PeribacterA2_1047.
  Glycine => L-Serine. 5,10-Methylenetetrahydrofolate + Glycine + H2O <=> Tetrahydrofolate + L-Serine (R00945, EC 2.1.2.1). Catalysed by glycine hydroxymethyltransferase: PeribacterA2_0709.
  L-Serine + Glyoxylate <=> Hydroxypyruvate + Glycine (R00588, EC 2.6.1.45). Catalysed by alanine-glyoxylate transaminase / serine-glyoxylate transaminase / serine-pyruvate transaminase: PeribacterA2_1047.

Compounds on the reference map, across all species
Oxygen; CO2; Ammonia; Pyruvate; Acetyl-CoA; L-Glutamate; 2-Oxoglutarate; Hydrogen peroxide; Acetate; Oxaloacetate; Glycine; Succinate; Glyoxylate; L-Aspartate; Formate; L-Glutamine; L-Serine; Succinyl-CoA; Propanoyl-CoA; Glycerone phosphate; Butanoyl-CoA; (S)-Malate; Citrate; Glycolate; Hydroxypyruvate; 3-Phospho-D-glycerate; Oxalate; D-Glycerate; Glycolaldehyde; Isocitrate; Oxalyl-CoA; Acetoacetyl-CoA; cis-Aconitate; meso-Tartaric acid; 2-Phospho-D-glycerate; (S)-Methylmalonyl-CoA; Formyl-CoA; Crotonoyl-CoA; Pentanoyl-CoA; (R,R)-Tartaric acid; Dihydroxyfumarate; 2-Phosphoglycolate; 4-Hydroxy-2-oxoglutarate; 2-Hydroxy-3-oxopropanoate; D-Ribulose 1,5-bisphosphate; (R)-Methylmalonyl-CoA; Ethylene glycol; Mesaconate; 3-Ethylmalate; 3-Oxalomalate; 3-Propylmalate; Formyl phosphate; 2-Hydroxy-3-oxoadipate; 2-Hydroxy-3-oxosuccinate; trans-2,3-Epoxysuccinate; (R)-3-Hydroxybutanoyl-CoA; L-threo-3-Methylaspartate; L-Malyl-CoA; Iminoaspartate; L-erythro-3-Methylmalyl-CoA; 2-Methylfumaryl-CoA; N-Formylderivatives; (2S)-Ethylmalonyl-CoA; (2S)-Methylsuccinyl-CoA; D-erythro-3-Hydroxyaspartate; (2R)-Ethylmalonyl-CoA; D-Ribulose 1-phosphate

Related pathways
  Glycolysis / Gluconeogenesis; Citrate cycle (TCA cycle); Pentose phosphate pathway; Ascorbate and aldarate metabolism; Fatty acid degradation; Purine metabolism; Alanine, aspartate and glutamate metabolism; Glycine, serine and threonine metabolism; Cysteine and methionine metabolism; Pyruvate metabolism; Carbon fixation by Calvin cycle
